IMP biosynthesis via salvage pathway in Streptomyces jeddahensis

Class: Purine metabolism. Proteins placed by automatic annotation (unreviewed entries).

Sub-pathway: IMP from hypoxanthine
Step 1 of 1: hypoxanthine phosphoribosyltransferase (EC 2.4.2.8). Genes: hpt (STSP_53510, A0A177HK86)
  IMP + diphosphate = hypoxanthine + 5-phospho-alpha-D-ribose 1-diphosphate [RHEA:17973]
  GMP + diphosphate = guanine + 5-phospho-alpha-D-ribose 1-diphosphate [RHEA:25424]
